Selenocysteinyl-tRNA(Sec) biosynthesis in Ascochyta rabiei

Class: Aminoacyl-tRNA biosynthesis. Proteins placed by automatic annotation (unreviewed entries).

Other members. Genes: ST47_g7007 (A0A163BLX8), ST47_g4534 (A0A163FG01)
